Organism: Fragaria vesca
Source: MapMan bin assignment (PLAZA 5.0)

Genes assigned to this bin (1):
- FvH4_5g13720

MapMan bin: Cellular respiration > oxidative phosphorylation > NADH dehydrogenase complex > non-core modules > alpha subcomplex > component NDUFA7
Identifier: 2.4.1.4.1.6
Parent bin: Cellular respiration > oxidative phosphorylation > NADH dehydrogenase complex > non-core modules > alpha subcomplex
